Peroxisome - Methylorubrum extorquens DM4
KEGG pathway mdi04146
Organism: Methylorubrum extorquens DM4 (Prokaryotes > Bacteria > Alphaproteobacteria > Methylorubrum)
Genes are placed on KEGG's reference pathway by orthology. The organism may not use every step.
Class: Cellular Processes > Transport and catabolism

Peroxisomes are essential organelles that play a key role in redox signalling and lipid homeostasis. They contribute to many crucial metabolic processes such as fatty acid oxidation, biosynthesis of ether lipids and free radical detoxification. The biogenesis of peroxisomes starts with the early peroxins PEX3, PEX16 and PEX19 and proceeds via several steps. The import of membrane proteins into peroxisomes needs PEX19 for recognition, targeting and insertion via docking at PEX3. Matrix proteins in the cytosol are recognized by peroxisomal targeting signals (PTS) and transported to the docking complex at the peroxisomal membrane. Peroxisomes' deficiencies lead to severe and often fatal inherited peroxisomal disorders (PD). PDs are usually classified in two groups. The first group is disorders of peroxisome biogenesis which include Zellweger syndrome, and the second group is single peroxisomal enzyme deficiencies.

Genes:
* METDI2387: putative Long-chain-fatty-acid--CoA ligase (Long-chain acyl-CoA synthetase) (Acyl-CoA synthetase) (putative fadD) [K01897; EC 6.2.1.3]
* fadD (METDI4648): acyl-CoA synthetase (long-chain-fatty-acid--CoA ligase) [K01897; EC 6.2.1.3]
* METDI5483: Putative nucleotide pyrophosphatase [K03426; EC 3.6.1.22]
* matA (METDI5781): malonyl-CoA decarboxylase [K01578; EC 4.1.1.9]
* sga (METDI2478): serine-glyoxylate aminotransferase (SGAT) [K00830; EC 2.6.1.44, 2.6.1.45, 2.6.1.51]
* sga (METDI5202): serine-glyoxylate aminotransferase [K00830; EC 2.6.1.44, 2.6.1.45, 2.6.1.51]
* icd (METDI3925): NADP-dependent isocitrate dehydrogenase [K00031; EC 1.1.1.42]
* METDI0111: putative catalase [K03781; EC 1.11.1.6]
* katA (METDI0162): catalase (hydroperoxidase II) [K03781; EC 1.11.1.6]
* METDI3096: putative catalase precursor [K03781; EC 1.11.1.6]
* katA (METDI3998): catalase (hydroperoxidase II) [K03781; EC 1.11.1.6]
* sod (METDI5313): Superoxide dismutase [Cu-Zn] precursor [K04565; EC 1.15.1.1]
* sodB (METDI4089): superoxide dismutase [K04564; EC 1.15.1.1]
